Thymidylate biosynthesis in Wenyingzhuangia fucanilytica CZ1127

Genome GCF_001697185.1 (Bacteroidota); 3 of 7 orthologous groups present.

- NrdD, Anaerobic ribonucleoside-triphosphate reductase (COG1328; EC 1.1.98.6): AXE80_RS10380 (WP_068827012.1, 595 aa)
  a ribonucleoside 5'-triphosphate + formate + H(+) = a 2'-deoxyribonucleoside 5'-triphosphate + CO2 + H2O
- Dut, dUTP pyrophosphatase (dUTPase) (COG0756; EC 3.6.1.23): AXE80_RS14205 (WP_068828538.1, 144 aa)
  dUTP + H2O = dUMP + diphosphate + H(+)
- ThyA, Thymidylate synthase (COG0207; EC 2.1.1.45): AXE80_RS01255 (WP_068824105.1, 274 aa)
  dUMP + (6R)-5,10-methylene-5,6,7,8-tetrahydrofolate = 7,8-dihydrofolate + dTMP
Not found in this genome: Dcd (COG0717), Dut2 (COG4508), ThyX (COG1351), Tmk (COG0125)
